Organism: Parahaemophilus pittmaniae. Proteins placed by automatic annotation (unreviewed entries).

Sub-pathway: phenylpyruvate from prephenate
Step 1 of 1: prephenate dehydratase (EC 4.2.1.51); chorismate mutase (EC 5.4.99.5). Genes: pheA (NCTC13335_01305, A0A377IZ36)
  prephenate + H(+) = 3-phenylpyruvate + CO2 + H2O [RHEA:21648]
  chorismate = prephenate [RHEA:13897]

Pathway: L-phenylalanine biosynthesis (amino-acid biosynthesis) in Parahaemophilus pittmaniae.
